Organism: Alkalicella caledoniensis. Proteins placed by automatic annotation (unreviewed entries).

Sub-pathway: propanoate from L-threonine
Step 1 of 4: threonine ammonia-lyase (EC 4.3.1.19). Genes: HYG86_08875 (A0A7G9W867)
  L-threonine = 2-oxobutanoate + NH4(+) [RHEA:22108]

Pathway: L-threonine degradation via propanoate pathway (amino-acid degradation) in Alkalicella caledoniensis.
